# Protein biosynthesis > ribosome biogenesis > large ribosomal subunit (LSU) > LSU proteome > component RPL12

Organism: Oryza alta
Source: MapMan bin assignment (PLAZA 5.0)

Genes assigned to this bin (2):
- GWHGAZTO020271
- GWHGAZTO071907

Identifier: 17.1.2.1.12
Parent bin: Protein biosynthesis > ribosome biogenesis > large ribosomal subunit (LSU) > LSU proteome
